AGORA2 Alistipes shahii ERR2221103: Vitamin B12 metabolism
Organism: Alistipes shahii ERR2221103
6 reactions.

1. Cobinamide adenyltransferase, EC 2.5.1.17
   ATP + Cobinamide + H+ <-> Adenosyl cobinamide + triphosphate(5-)  (cytosol)
   MetaNetX MNXR81868

2. Adenosyl cobinamide kinase, EC 2.7.1.156
   Adenosyl cobinamide + ATP -> Adenosyl cobinamide phosphate + ADP + H+  (cytosol)
   MetaNetX MNXR81559

3. Adenosyl cobinamide phosphate guanyltransferase, EC 2.7.1.156
   Adenosyl cobinamide phosphate + GTP + H+ -> Adenosine-GDP-cobinamide + Diphosphate  (cytosol)
   MetaNetX MNXR356

4. Adenosylcobalamin 5-phosphate synthase, EC 3.1.3.73
   Adenosine-GDP-cobinamide + N1-(alpha-D-ribosyl)-5,6-dimethylbenzimidazole -> Adenosylcobalamin + GMP + H+  (cytosol)
   MetaNetX MNXR81563

5. Oxygen Independent coproporphyrinogen-III oxidase, EC 1.3.99.22
   2 S-Adenosyl-L-methionine + Coproporphyrinogen III -> 2 CO2 + 2 5-Deoxyadenosine + 2 L-methionine + Protoporphyrinogen IX  (cytosol)
   MetaNetX MNXR1273

6. alpha-ribazole 5-phosphate phosphatase, EC 3.1.3.-
   N1-(5-Phospho-alpha-D-ribosyl)-5,6-dimethylbenzimidazole + H2O -> phosphate + N1-(alpha-D-ribosyl)-5,6-dimethylbenzimidazole  (cytosol)
   MetaNetX MNXR4671